9597 (GEMsforTrophicLevels): genome-scale metabolic model of Pan paniscus
The genome-scale metabolic model of Bonobo

The model has 13009 reactions, 8363 metabolites and 3487 genes. Metabolites by compartment: cytosol 3324, extracellular 1665, mitochondria 951, endoplasmic reticulum 935, peroxisome 509, lysosome 457, Golgi apparatus 339, nucleus 181, inner mitochondria 2.

Subsystems (reactions, genes):
- Transport reactions: 4179, 603
- Exchange/demand reactions: 1648, 0
- Drug metabolism: 561, 41
- Fatty acid oxidation: 521, 68
- Bile acid biosynthesis: 262, 93
- Peptide metabolism: 242, 0
- Formation and hydrolysis of cholesterol esters: 179, 4
- Leukotriene metabolism: 170, 188
- Phenylalanine, tyrosine and tryptophan biosynthesis: 161, 190
- Xenobiotics metabolism: 156, 92
- Isolated: 149, 921
- Arachidonic acid metabolism: 137, 99
- Carnitine shuttle (endoplasmic reticular): 131, 7
- Sphingolipid metabolism: 130, 128
- Nucleotide metabolism: 123, 152
- Carnitine shuttle (mitochondrial): 112, 8
- Purine metabolism: 109, 144
- Glycerophospholipid metabolism: 106, 110
- Arginine and proline metabolism: 99, 58
- Miscellaneous: 96, 84
- N-glycan metabolism: 93, 66
- Inositol phosphate metabolism: 92, 103
- Steroid metabolism: 91, 80
- Retinol metabolism: 84, 112
- Pyrimidine metabolism: 78, 77
- Tyrosine metabolism: 77, 47
- Fatty acid biosynthesis: 77, 26
- Glycerolipid metabolism: 76, 63
- Keratan sulfate degradation: 76, 13
- Omega-3 fatty acid metabolism: 75, 49
- Prostaglandin biosynthesis: 71, 48
- Fatty acid activation (cytosolic): 67, 14
- Estrogen metabolism: 66, 61
- Folate metabolism: 65, 24
- Glycine, serine and threonine metabolism: 64, 54
- Acyl-CoA hydrolysis: 64, 7
- Cholesterol metabolism: 62, 31
- Eicosanoid metabolism: 60, 39
- Omega-6 fatty acid metabolism: 59, 39
- Beta oxidation of even-chain fatty acids (mitochondrial): 59, 13
- Keratan sulfate biosynthesis: 59, 20
- Valine, leucine, and isoleucine metabolism: 58, 73
- Carnitine shuttle (cytosolic): 57, 3
- Fatty acid activation (endoplasmic reticular): 55, 10
- Glycosphingolipid biosynthesis-lacto and neolacto series: 51, 25
- Vitamin E metabolism: 51, 44
- Beta oxidation of even-chain fatty acids (peroxisomal): 50, 9
- Blood group biosynthesis: 49, 15
- Pool reactions: 49, 19
- Cysteine and methionine metabolism: 47, 53
- Tricarboxylic acid cycle and glyoxylate/dicarboxylate metabolism: 47, 53
- Chondroitin / heparan sulfate biosynthesis: 44, 40
- Chondroitin sulfate degradation: 44, 17
- Glycolysis / Gluconeogenesis: 41, 79
- Alanine, aspartate and glutamate metabolism: 40, 39
- Lysine metabolism: 40, 50
- Starch and sucrose metabolism: 38, 29
- Amino sugar and nucleotide sugar metabolism: 38, 31
- Beta oxidation of unsaturated fatty acids (n-9) (peroxisomal): 38, 9
- Beta oxidation of odd-chain fatty acids (mitochondrial): 38, 12
- Glycosphingolipid biosynthesis-ganglio series: 37, 24
- Protein degradation: 36, 20
- Androgen metabolism: 36, 23
- Nicotinate and nicotinamide metabolism: 36, 49
- Linoleate metabolism: 35, 49
- Pyruvate metabolism: 34, 50
- Vitamin D metabolism: 34, 10
- Bile acid recycling: 33, 15
- Fatty acid biosynthesis (unsaturated): 32, 15
- Pentose phosphate pathway: 31, 31
- Glycosylphosphatidylinositol (GPI)-anchor biosynthesis: 31, 26
- Fatty acid biosynthesis (even-chain): 30, 6
- Heparan sulfate degradation: 30, 13
- Fatty acid biosynthesis (odd-chain): 29, 1
- Cholesterol biosynthesis 1 (Bloch pathway): 27, 19
- Biopterin metabolism: 27, 11
- Protein assembly: 25, 13
- Glycosphingolipid metabolism: 25, 73
- Propanoate metabolism: 23, 45
- Fructose and mannose metabolism: 22, 34
- Metabolism of other amino acids: 22, 32
- Beta oxidation of poly-unsaturated fatty acids (mitochondrial): 22, 11
- Porphyrin metabolism: 22, 20
- Acylglycerides metabolism: 21, 39
- Beta oxidation of phytanic acid (peroxisomal): 21, 23
- Beta oxidation of unsaturated fatty acids (n-9) (mitochondrial): 21, 14
- Histidine metabolism: 20, 54
- Aminoacyl-tRNA biosynthesis: 20, 20
- Fatty acid elongation (even-chain): 20, 15
- Pantothenate and CoA biosynthesis: 20, 15
- Serotonin and melatonin biosynthesis: 20, 50
- Phosphatidylinositol phosphate metabolism: 20, 23
- Tryptophan metabolism: 19, 23
- O-glycan metabolism: 19, 30
- Beta oxidation of di-unsaturated fatty acids (n-6) (peroxisomal): 19, 11
- Beta oxidation of di-unsaturated fatty acids (n-6) (mitochondrial): 19, 16
- Galactose metabolism: 18, 27
- Artificial reactions: 18, 0
- Glutathione metabolism: 17, 28
- Beta-alanine metabolism: 17, 20
- Beta oxidation of unsaturated fatty acids (n-7) (mitochondrial): 17, 14
- Terpenoid backbone biosynthesis: 17, 14
- Cholesterol biosynthesis 3 (Kandustch-Russell pathway): 16, 9
- Ether lipid metabolism: 16, 46
- Pentose and glucuronate interconversions: 15, 13
- Ascorbate and aldarate metabolism: 15, 9
- Biotin metabolism: 14, 4
- Beta oxidation of branched-chain fatty acids (mitochondrial): 13, 10
- Fatty acid elongation (odd-chain): 12, 15
- Fatty acid desaturation (even-chain): 12, 7
- Dietary fiber binding: 12, 0
- Glucocorticoid biosynthesis: 11, 8
- Vitamin B6 metabolism: 11, 8
- Protein modification: 10, 201
- Sulfur metabolism: 10, 11
- Oxidative phosphorylation: 10, 104
- ROS detoxification: 10, 5
- Ubiquinone synthesis: 10, 3
- Butanoate metabolism: 9, 20
- Glycosphingolipid biosynthesis-globo series: 9, 14
- Vitamin A metabolism: 9, 7
- C5-branched dibasic acid metabolism: 8, 4
- Carnitine shuttle (peroxisomal): 8, 7
- Beta oxidation of unsaturated fatty acids (n-7) (peroxisomal): 8, 9
- Thiamine metabolism: 7, 6
- Lipoic acid metabolism: 6, 3
- Riboflavin metabolism: 6, 13
- Phenylalanine metabolism: 6, 3
- Cholesterol biosynthesis 2: 4, 3
- Vitamin B12 metabolism: 4, 2
- Heme synthesis: 4, 2
- CoA synthesis: 4, 2
- Fatty acid desaturation (odd-chain): 2, 3
- Alkaloids biosynthesis: 2, 0
- Vitamin C metabolism: 2, 3
- Heme degradation: 2, 2
- Urea cycle: 2, 1
- Vitamin B2 metabolism: 2, 2
- Hippurate metabolism: 2, 0
- Beta oxidation of odd-chain fatty acids (peroxisomal): 1, 0
- CoA catabolism: 1, 0
- Triacylglycerol synthesis: 1, 0

Biomass reaction biomass_components: alanine [cytosol] + arginine [cytosol] + asparagine [cytosol] + aspartate [cytosol] + cholesterol [cytosol] + cholesterol-ester pool [endoplasmic reticulum] + CL pool [cytosol] + cysteine [cytosol] + DNA [nucleus] + DNA-5-methylcytosine [nucleus] + glutamate [cytosol] + glutamine [cytosol] + glycine [cytosol] + histidine [cytosol] + isoleucine [cytosol] + leucine [cytosol] + lipid droplet [cytosol] + lysine [cytosol] + methionine [cytosol] + phenylalanine [cytosol] + phosphatidate-LD-TAG pool [cytosol] + PI pool [cytosol] + proline [cytosol] + RNA [cytosol] + serine [cytosol] + SM pool [cytosol] + threonine [cytosol] + tryptophan [cytosol] + tyrosine [cytosol] + valine [cytosol] + glycogen [cytosol] + cofactors and vitamins [cytosol] => biomass [cytosol]

Biomass reaction Generic Human Biomass Reaction: 0.505626 alanine [cytosol] + 0.35926 arginine [cytosol] + 0.279425 asparagine [cytosol] + 0.352607 aspartate [cytosol] + 20.7045 ATP [cytosol] + 0.020401 cholesterol [cytosol] + 0.011658 CL pool [cytosol] + 0.039036 CTP [cytosol] + 0.046571 cysteine [cytosol] + 0.013183 dATP [nucleus] + 0.009442 dCTP [nucleus] + 0.009898 dGTP [nucleus] + 0.013091 dTTP [nucleus] + 0.275194 glucose-6-phosphate [cytosol] + 0.385872 glutamate [cytosol] + 0.325996 glutamine [cytosol] + 0.538891 glycine [cytosol] + 0.036117 GTP [cytosol] + 20.6508 H2O [cytosol] + 0.126406 histidine [cytosol] + 0.286078 isoleucine [cytosol] + 0.545544 leucine [cytosol] + 0.592114 lysine [cytosol] + 0.153018 methionine [cytosol] + 0.154463 PC-LD pool [cytosol] + 0.055374 PE-LD pool [cytosol] + 0.259466 phenylalanine [cytosol] + 0.023315 PI pool [cytosol] + 0.412484 proline [cytosol] + 0.005829 PS-LD pool [cytosol] + 0.392525 serine [cytosol] + 0.017486 SM pool [cytosol] + 0.31269 threonine [cytosol] + 0.013306 tryptophan [cytosol] + 0.159671 tyrosine [cytosol] + 0.053446 UTP [cytosol] + 0.352607 valine [cytosol] + 0.002914 PG-CL pool [cytosol] => 20.6508 ADP [cytosol] + 20.6508 H+ [cytosol] + 20.6508 Pi [cytosol] + biomass [cytosol]